Pathway: Taurine and hypotaurine metabolism - Xylanimonas allomyrinae
KEGG pathway xyl00430
Organism: Xylanimonas allomyrinae (Prokaryotes > Bacteria > Actinomycetota > Xylanimonas)
Genes are placed on KEGG's reference pathway by orthology. The organism may not use every step.
Only part of this genome's gene assignments is listed here.
Class: Metabolism > Metabolism of other amino acids

[Phosphate acetyltransferase-acetate kinase pathway, acetyl-CoA => acetate (module M00579, complete in this genome)]
(1) Acetyl-CoA <=> Acetyl phosphate. Acetyl-CoA + Orthophosphate <=> CoA + Acetyl phosphate (R00230, EC 2.3.1.8). Catalysed by phosphate acetyltransferase: ET495_08670.
(2) Acetyl phosphate <=> Acetate. ATP + Acetate <=> ADP + Acetyl phosphate (R00315, EC 2.7.2.1). Catalysed by acetate kinase: ET495_16150.

[Further reactions]
* Taurine => 5-L-Glutamyl-taurine. (5-L-Glutamyl)-peptide + Taurine <=> Peptide + 5-L-Glutamyl-taurine (R01687, EC 2.3.2.2). Catalysed by gamma-glutamyltranspeptidase / glutathione hydrolase: ET495_07145.
* L-Alanine <=> Pyruvate. L-Alanine + NAD+ + H2O <=> Pyruvate + Ammonia + NADH + H+ (R00396, EC 1.4.1.1). Catalysed by alanine dehydrogenase: ald (ET495_04690).

[Modules complete in this genome]
* Phosphate acetyltransferase-acetate kinase pathway, acetyl-CoA => acetate (M00579)
